Pathway: Wnt signaling pathway - Chlorocebus sabaeus (green monkey)
KEGG pathway csab04310
Organism: Chlorocebus sabaeus (green monkey) (Eukaryotes > Animals > Mammals > Primates)
The steps and any description are KEGG's general ones. This genome's genes are matched to them by orthology.
Class: Environmental Information Processing > Signal transduction

Wnt proteins are secreted morphogens that are required for basic developmental processes, such as cell-fate specification, progenitor-cell proliferation and the control of asymmetric cell division, in many different species and organs. There are at least three different Wnt pathways: the canonical pathway, the planar cell polarity (PCP) pathway and the Wnt/Ca2+ pathway. In the canonical Wnt pathway, the major effect of Wnt ligand binding to its receptor is the stabilization of cytoplasmic beta-catenin through inhibition of the bea-catenin degradation complex. Beta-catenin is then free to enter the nucleus and activate Wnt-regulated genes through its interaction with TCF (T-cell factor) family transcription factors and concomitant recruitment of coactivators. Planar cell polarity (PCP) signaling leads to the activation of the small GTPases RHOA (RAS homologue gene-family member A) and RAC1, which activate the stress kinase JNK (Jun N-terminal kinase) and ROCK (RHO-associated coiled-coil-containing protein kinase 1) and leads to remodelling of the cytoskeleton and changes in cell adhesion and motility. WNT-Ca2+ signalling is mediated through G proteins and phospholipases and leads to transient increases in cytoplasmic free calcium that subsequently activate the kinase PKC (protein kinase C) and CAMKII (calcium calmodulin mediated kinase II) and the phosphatase calcineurin.

Interactions and regulation (reference wiring, genes placed by orthology):
Key: -> activation, -| inhibition, => induced expression, =| repressed expression, --- binding, -+- dissociation, ..> indirect effect, -/- lost interaction, ... state change.
RSPO1 group (RSPO1, RSPO2, RSPO3, RSPO4) is linked to LGR4/LGR5/LGR6 (relation type not given)
RSPO1 group -| RNF43; ZNRF3
ZNRF3 -| FZD2 group (FZD2, FZD3, FZD4, FZD5, FZD8, FZD6, FZD7, FZD1, FZD10, FZD9)
FZD2 group ..> DVL3/DVL1/DVL2
DVL3/DVL1/DVL2 -| GSK3B
DVL3/DVL1/DVL2 --- CSNK2A1/CSNK2A2/CSNK2B
GSK3B --- FRAT1/FRAT2
GSK3B -| CTNNB1 (phosphorylation)
FRAT1/FRAT2 --- DVL3/DVL1/DVL2
CTNNB1 -> TCF7 group (TCF7, TCF7L1, TCF7L2, LEF1)
TCF7 group => MYC; JUN; FOSL1; CCND1/CCND2/CCND3; PPARD; MMP7
RNF43 -| FZD2 group
PORCN -> WNT2B group (WNT2B, WNT2, WNT3A, WNT3, WNT4, WNT5B, WNT5A, WNT6, WNT7B, WNT7A, WNT8B, WNT8A, WNT9A, WNT9B, WNT10A, WNT10B, WNT11, WNT16, WNT1)
WNT2B group -> FZD2 group; LRP5/LRP6
LRP5/LRP6 --- FZD2 group
CER1 -| WNT2B group
NOTUM -| WNT2B group
SERPINF1 -| LRP5/LRP6
SFRP1 group (SFRP1, SFRP2, FRZB, SFRP4, SFRP5) -| WNT2B group; FZD2 group
CXXC4 -| DVL3/DVL1/DVL2
PRKACG/PRKACB/PRKACA --- PSEN1
PRKACG/PRKACB/PRKACA -| GSK3B
PRKACG/PRKACB/PRKACA phosphorylates CTNNB1
PSEN1 -> CTNNB1
CSNK1A1L/CSNK1A1 --- AXIN1/AXIN2; CTNNB1
AXIN1/AXIN2 --- CSNK1E; DVL3/DVL1/DVL2; GSK3B; APC2/APC; CTNNB1
APC2/APC --- CTNNB1; DVL3/DVL1/DVL2
LZTS2 -| CTNNB1
MAP3K7 phosphorylates NLK
NLK -| TCF7 group (phosphorylation)
CHD8 -| CTNNB1
RUVBL1 --- TCF7 group; CTNNB1
SMAD4 -> TCF7 group
EP300/CREBBP --- TCF7 group
WIF1 -| WNT2B group
DKK4/DKK1/DKK2 -| LRP5/LRP6
SOST -| LRP5/LRP6
BAMBI -> LRP5/LRP6; FZD2 group (binding/association)
BAMBI -> DVL3/DVL1/DVL2
APCDD1/APCDD1L -| WNT2B group; LRP5/LRP6
NKD2/NKD1 -> DVL3/DVL1/DVL2
NKD2/NKD1 -| DVL3/DVL1/DVL2
DVL3/DVL1/DVL2 ..> RAC1/RAC2/RAC3
DVL3/DVL1/DVL2 --- VANGL2/VANGL1; PRICKLE4 group (PRICKLE4, PRICKLE2, PRICKLE3, PRICKLE1)
PRICKLE4 group --- VANGL2/VANGL1
RAC1/RAC2/RAC3 -> MAPK8/MAPK10/MAPK9
SENP2 -| DVL3/DVL1/DVL2
TP53 ..> SIAH1/103231785 [SIAH1]
SIAH1/103231785 [SIAH1] --- CACYBP/103237984 [CACYBP]; CTNNB1
CACYBP/103237984 [CACYBP] --- SKP1
SKP1 --- TBL1XR1/TBL1X
TBL1XR1/TBL1X --- APC2/APC
TBL1XR1/TBL1X ubiquitinates CTNNB1
APC2/APC --- SKP1
BTRC/FBXW11 ubiquitinates CTNNB1
BTRC/FBXW11 --- SKP1
SKP1 --- CUL1
CUL1 --- RBX1
MCC -| CCAR2
CCAR2 -| SIRT1
SIRT1 -| CTNNB1
SOX17 -| TCF7 group
CTBP2/CTBP1 -| TCF7 group
TLE4 group (TLE4, TLE1, TLE7, TLE6, TLE2, TLE3) -| TCF7 group
CTNND2 -| TCF7 group
RHOA ..> MAPK8/MAPK10/MAPK9
RHOA -+- DAAM2/DAAM1
RHOA -> ROCK2
DAAM2/DAAM1 --- DVL3/DVL1/DVL2
WNT11 -> FZD2 group
FZD2 group --- GPC4; ROR1/ROR2; RYK
INVS --- DVL3/DVL1/DVL2
WNT5B/WNT5A -> FZD2 group
FZD2 group ..> PLCB3 group (PLCB3, PLCB2, PLCB4, PLCB1)
PLCB3 group is linked to CAMK2G group (CAMK2G, CAMK2B, CAMK2D, CAMK2A), PPP3CC group (PPP3CC, PPP3CB, PPP3CA, PPP3R2, PPP3R1) and PRKCA/PRKCB/PRKCG via Calcium cation
PPP3CC group dephosphorylates NFATC1 group (NFATC1, NFATC2, NFATC3, NFATC4)

Genes:
CSNK1A1L (103214298): casein kinase 1 alpha 1 like [K08957; EC 2.7.11.1]
LRP5 (103214791): LDL receptor related protein 5 [K03068]
NKD2 (103214918): naked cuticle homolog 2 [K03213]
CTNND2 (103215013): catenin delta 2 [K23491]
PPP3CC (103215459): protein phosphatase 3 catalytic subunit gamma [K04348; EC 3.1.3.16]
CCAR2 (103215463): cell cycle and apoptosis regulator 2 [K25816]
FZD3 (103215545): frizzled class receptor 3 [K02329]
SFRP1 (103215672): secreted frizzled related protein 1 [K02166]
DKK4 (103215690): dickkopf WNT signaling pathway inhibitor 4 [K02165]
MAPK8 (103215844): mitogen-activated protein kinase 8 [K04440; EC 2.7.11.24]
RSPO4 (103215950): R-spondin 4 [K23099]
CAMK2G (103215984): calcium/calmodulin dependent protein kinase II gamma [K04515; EC 2.7.11.17]
PPP3CB (103215997): protein phosphatase 3 catalytic subunit beta [K04348; EC 3.1.3.16]
CSNK2A1 (103216000): casein kinase 2 alpha 1 [K03097; EC 2.7.11.1]
SIRT1 (103216104): sirtuin 1 [K11411; EC 2.3.1.286]
DKK1 (103216187): dickkopf WNT signaling pathway inhibitor 1 [K02165]
FRAT1 (103216335): FRAT1, WNT signaling pathway regulator [K03069]
FRAT2 (103216336): FRAT2, WNT signaling pathway regulator [K03096]
SFRP5 (103216356): secreted frizzled related protein 5 [K02222]
WNT8B (103216388): Wnt family member 8B [K00714]
LZTS2 (103216402): leucine zipper tumor suppressor 2 [K26471]
BTRC (103216409): beta-transducin repeat containing E3 ubiquitin protein ligase [K03362]
CTBP2 (103216670): C-terminal binding protein 2 [K04496; EC 1.1.1.428]
TCF7L2 (103216817): transcription factor 7 like 2 [K04491]
FRZB (103217466): frizzled-related protein [K25481]
FZD7 (103217660): frizzled class receptor 7 [K02432]
FZD5 (103217720): frizzled class receptor 5 [K02375]
WNT6 (103217884): Wnt family member 6 [K00445]
WNT10A (103217886): Wnt family member 10A [K01357]
WNT5B (103218369): Wnt family member 5B [K00444]
CCND2 (103218410): cyclin D2 [K10151]
LRP6 (103218639): LDL receptor related protein 6 [K03068]
PPP3R2 (103219106): protein phosphatase 3 regulatory subunit B, beta [K06268]
INVS (103219130): inversin [K19626]
CER1 (103219430): cerberus 1, DAN family BMP antagonist [K01645]
PRKACG (103219549): protein kinase cAMP-activated catalytic subunit gamma [K04345; EC 2.7.11.11]
TLE4 (103219631): transducin like enhancer of split 4 [K04497]
TLE1 (103219643): transducin like enhancer of split 1 [K04497]
ROR2 (103219746): receptor tyrosine kinase like orphan receptor 2 [K05123; EC 2.7.10.1]
TCF7L1 (103219950): transcription factor 7 like 1 [K04490]
PPP3R1 (103220127): protein phosphatase 3 regulatory subunit B, alpha [K06268]
ROCK2 (103220805): Rho associated coiled-coil containing protein kinase 2 [K17388; EC 2.7.11.39]
SENP2 (103221107): SUMO1/sentrin/SMT3 specific peptidase 2 [K03345; EC 3.4.22.68]
DVL3 (103221145): dishevelled segment polarity protein 3 [K02353]
TBL1XR1 (103221224): transducin beta like 1 X-linked receptor 1 [K04508]
CCND3 (103221504): cyclin D3 [K10152]
PRICKLE4 (103221510): prickle planar cell polarity protein 4 [K04511]
DAAM2 (103221547): dishevelled associated activator of morphogenesis 2 [K04512]
PPARD (103221615): peroxisome proliferator activated receptor delta [K04504]
CSNK2B (103221761): casein kinase 2 beta [K03115]
SMAD4 (103222414): SMAD family member 4 [K04501]
APCDD1 (103222778): APC down-regulated 1 [K25812]
ZNRF3 (103223127): zinc and ring finger 3 [K16273; EC 2.3.2.27]
RAC2 (103223272): ras-related C3 botulinum toxin substrate 2 (rho family, small GTP binding protein Rac2) [K07860]
CSNK1E (103223312): casein kinase 1 epsilon [K08960; EC 2.7.11.1]
CBY1 (103223320): chibby family member 1, beta catenin antagonist [K23402]
RBX1 (103223367): ring-box 1 [K03868; EC 2.3.2.32]
EP300 (103223371): E1A binding protein p300 [K04498; EC 2.3.1.48]
WNT7B (103223483): Wnt family member 7B [K00572]
VANGL2 (103223720): VANGL planar cell polarity protein 2 [K04510]
VANGL1 (103224154): VANGL planar cell polarity protein 1 [K04510]
WNT2B (103224207): Wnt family member 2B [K00182]
PRKACB (103224540): protein kinase cAMP-activated catalytic subunit beta [K04345; EC 2.7.11.11]
ROR1 (103224689): receptor tyrosine kinase like orphan receptor 1 [K05122; EC 2.7.10.1]
JUN (103224726): Jun proto-oncogene, AP-1 transcription factor subunit [K04448]
RSPO1 (103225091): R-spondin 1 [K19471]
AXIN1 (103225216): axin 1 [K02157]
WNT4 (103225420): Wnt family member 4 [K00408]
FOSL1 (103225555): FOS like 1, AP-1 transcription factor subunit [K04502]
DVL1 (103225806): dishevelled segment polarity protein 1 [K02353]
CAMK2B (103226136): calcium/calmodulin dependent protein kinase II beta [K04515; EC 2.7.11.17]
SFRP4 (103226212): secreted frizzled related protein 4 [K02185]
FZD1 (103226575): frizzled class receptor 1 [K02432]
WNT2 (103226775): Wnt family member 2 [K00182]
WNT16 (103226795): Wnt family member 16 [K01558]
CUL1 (103227180): cullin 1 [K03347]
CTNNB1 (103227444): catenin beta 1 [K02105]
RHOA (103227629): ras homolog family member [K04513]
WNT5A (103227777): Wnt family member 5A [K00444]
PRICKLE2 (103227843): prickle planar cell polarity protein 2 [K04511]
WNT7A (103228043): Wnt family member 7A [K00572]
RUVBL1 (103228097): RuvB like AAA ATPase 1 [K04499; EC 5.6.2.4]
GSK3B (103228213): glycogen synthase kinase 3 beta [K03083; EC 2.7.11.26]
NFATC4 (103228734): nuclear factor of activated T-cells 4 [K17334]
DAAM1 (103229096): dishevelled associated activator of morphogenesis 1 [K04512]
PSEN1 (103229302): presenilin 1 [K04505; EC 3.4.23.-]
CCDC88C (103229556): coiled-coil domain containing 88C [K25811]
PRKCB (103229829): protein kinase [K19662; EC 2.7.11.13]
WNT3A (103229967): Wnt family member 3A [K00312]
WNT9A (103229968): Wnt family member 9A [K01064]
LGR6 (103230315): leucine rich repeat containing G protein-coupled receptor 6 [K08399]
CACYBP (103230550): calcyclin binding protein [K04507]
CHD8 (103231386): chromodomain helicase DNA binding protein 8 [K04494; EC 5.6.2.-]
TBL1X (103231576): transducin beta like 1X-linked [K04508]
CREBBP (103231770): CREB binding protein [K04498; EC 2.3.1.48]
103231785: E3 ubiquitin-protein ligase SIAH1-like [K04506; EC 2.3.2.27]
PORCN (103231923): porcupine homolog (Drosophila) [K00181; EC 2.3.1.250]
PRICKLE3 (103231964): prickle planar cell polarity protein 3 [K04511]
SIAH1 (103232443): siah E3 ubiquitin protein ligase 1 [K04506; EC 2.3.2.27]
GPC4 (103232583): glypican 4 [K08110]
NKD1 (103232692): naked cuticle homolog 1 [K03213]
CSNK2A2 (103233082): casein kinase 2 alpha 2 [K03097; EC 2.7.11.1]
NFATC3 (103233238): nuclear factor of activated T-cells 3 [K17333]
PLCB3 (103233299): phospholipase [K05858; EC 3.1.4.11]
TLE7 (103233538): transducin-like enhancer protein 2 [K04497]
TLE6 (103233664): transducin like enhancer of split 6 [K04497]
APC2 (103234321): APC2, WNT signaling pathway regulator [K02085]
TLE2 (103234327): transducin like enhancer of split 2 [K04497]
PRKACA (103234377): cAMP-dependent protein kinase catalytic subunit alpha-like [K04345; EC 2.7.11.11]
PRKCG (103235232): protein kinase [K19663; EC 2.7.11.13]
MAPK10 (103235918): mitogen-activated protein kinase 10 [K04440; EC 2.7.11.24]
PPP3CA (103236040): protein phosphatase 3 catalytic subunit alpha [K04348; EC 3.1.3.16]
CXXC4 (103236064): CXXC finger protein 4 [K03344]
DKK2 (103236081): dickkopf WNT signaling pathway inhibitor 2 [K02165]
LEF1 (103236088): lymphoid enhancer binding factor 1 [K04492]
CAMK2D (103236144): calcium/calmodulin dependent protein kinase II delta [K04515; EC 2.7.11.17]
SFRP2 (103236416): secreted frizzled related protein 2 [K02176]
SOX17 (103236807): SRY-box 17 [K04495]
FZD6 (103237249): frizzled class receptor 6 [K02376]
RSPO2 (103237284): R-spondin 2 [K23097]
MYC (103237430): v-myc avian myelocytomatosis viral oncogene homolog [K04377]
CCN4 (103237471): WNT1 inducible signaling pathway protein 1 [K22471]
103237984: calcyclin-binding protein-like [K04507]
BAMBI (103238055): BMP and activin membrane bound inhibitor [K10162]
FZD8 (103238123): frizzled class receptor 8 [K02375]
PRICKLE1 (103238169): prickle planar cell polarity protein 1 [K04511]
WNT1 (103238251): Wnt family member 1 [K03209]
WNT10B (103238252): Wnt family member 10B [K01357]
LGR4 (103238557): leucine rich repeat containing G protein-coupled receptor 4 [K04309]
WIF1 (103238648): WNT inhibitory factor 1 [K01691]
LGR5 (103238723): leucine rich repeat containing G protein-coupled receptor 5 [K04308]
FZD10 (103239400): frizzled class receptor 10 [K02842]
MAP3K7 (103240115): mitogen-activated protein kinase kinase kinase 7 [K04427; EC 2.7.11.25]
RSPO3 (103240413): R-spondin 3 [K23098]
RYK (103241645): receptor-like tyrosine kinase [K05128; EC 2.7.10.1]
DVL2 (103242279): dishevelled segment polarity protein 2 [K02353]
TP53 (103242323): tumor protein p53 [K04451]
SERPINF1 (103242544): serpin family F member 1 [K19614]
NLK (103242604): nemo like kinase [K04468; EC 2.7.11.24]
RNF43 (103242849): ring finger protein 43 [K15694; EC 2.3.2.27]
PRKCA (103243171): protein kinase [K02677; EC 2.7.11.13]
AXIN2 (103243176): axin 2 [K04385]
WNT9B (103243254): Wnt family member 9B [K01064]
WNT3 (103243255): Wnt family member 3 [K00312]
FZD2 (103243320): frizzled class receptor 2 [K02235]
SOST (103243354): sclerostin [K16834]
APCDD1L (103243570): APC down-regulated 1 like [K25812]
NOTUM (103243743): NOTUM, palmitoleoyl-protein carboxylesterase [K19882; EC 3.1.1.98]
RAC3 (103243748): ras-related C3 botulinum toxin substrate 3 (rho family, small GTP binding protein Rac3) [K07861]
NFATC1 (103244028): nuclear factor of activated T-cells 1 [K04446]
NFATC2 (103244215): nuclear factor of activated T-cells 2 [K17332]
APC (103244338): APC, WNT signaling pathway regulator [K02085]
MCC (103244347): mutated in colorectal cancers [K26734]
TCF7 (103244543): transcription factor 7 (T-cell specific, HMG-box) [K02620]
SKP1 (103244544): S-phase kinase associated protein 1 [K03094]
WNT8A (103244620): Wnt family member 8A [K00714]
CSNK1A1 (103244781): casein kinase 1 alpha 1 [K08957; EC 2.7.11.1]
CAMK2A (103244792): calcium/calmodulin dependent protein kinase II alpha [K04515; EC 2.7.11.17]
FBXW11 (103244971): F-box and WD repeat domain containing 11 [K03362]
MAPK9 (103245120): mitogen-activated protein kinase 9 [K04440; EC 2.7.11.24]
TLE3 (103245399): transducin like enhancer of split 3 [K04497]
SMAD3 (103245436): SMAD family member 3 [K23605]
PLCB2 (103245842): phospholipase [K05858; EC 3.1.4.11]
CCND1 (103246489): cyclin D1 [K04503]
CTBP1 (103246496): C-terminal binding protein 1 [K04496; EC 1.1.1.428]
PLCB4 (103246591): phospholipase [K05858; EC 3.1.4.11]
FZD9 (103246638): frizzled class receptor 9 [K02842]
PLCB1 (103246657): phospholipase [K05858; EC 3.1.4.11]
RAC1 (103246815): ras-related C3 botulinum toxin substrate 1 (rho family, small GTP binding protein Rac1) [K04392]
WNT11 (103248071): Wnt family member 11 [K01384]
FZD4 (103248178): frizzled class receptor 4 [K02354]
MMP7 (103248342): matrix metallopeptidase 7 [K01397; EC 3.4.24.23]

Compounds on the reference map, across all species:
Calcium cation

Related pathways:
MAPK signaling pathway; Cell cycle; p53 signaling pathway; Ubiquitin mediated proteolysis; TGF-beta signaling pathway; Focal adhesion; Adherens junction; Alzheimer disease
